MapMan bin: RNA processing > RNA modification > mRNA methylation > N6-methyladenosine demethylation > demethylase (ALKBH10)
Species: Populus trichocarpa
Database: MapMan bin assignment (PLAZA 5.0)
Identifier: 16.5.8.3.2
Parent bin: RNA processing > RNA modification > mRNA methylation > N6-methyladenosine demethylation

Genes assigned to this bin (1):
- LOC7457987 (RNA demethylase ALKBH10B)
